# RNA processing > pre-mRNA splicing > U2-type-intron-specific major spliceosome > U1 small nuclear ribonucleoprotein particle (snRNP) > accessory protein activities > pre-mRNA-processing protein (LUC7)

Organism: Chenopodium quinoa
Source: MapMan bin assignment (PLAZA 5.0)

Genes assigned to this bin (4):
AUR62015497, LOC110701074, LOC110717352, LOC110736404

Identifier: 16.2.1.1.5.2
Parent bin: RNA processing > pre-mRNA splicing > U2-type-intron-specific major spliceosome > U1 small nuclear ribonucleoprotein particle (snRNP) > accessory protein activities
